Nucleotide interconversion in Fusicatenibacter saccharivorans ERR1022437
Subsystem of AGORA2 Fusicatenibacter saccharivorans ERR1022437, a genome-scale metabolic model of Fusicatenibacter saccharivorans ERR1022437, version 2.01. It holds 34 reactions and 20 genes.

1. Adenylate Kinase, EC 2.7.4.3
   AMP + ATP ⇌ 2 ADP  (cytosol)
   Genes: ERR1022437.contigs.RAST.CDS.1381

2. ADPribose Diphosphatase, EC 3.6.1.13
   ADPribose + H2O → AMP + 2 H+ + alpha-D-Ribose 5-phosphate  (cytosol)
   Genes: ERR1022437.contigs.RAST.CDS.1166

3. Adenylosuccinate Synthase, EC 6.3.4.4
   L-aspartate + GTP + IMP → N6-(1,2-Dicarboxyethyl)-AMP + GDP + 2 H+ + phosphate  (cytosol)
   Genes: ERR1022437.contigs.RAST.CDS.2217

4. 3, 5-Bisphosphate Nucleotidase, EC 3.1.3.7, 3.1.3.97
   H2O + adenosine 3,5-bismonophosphate(4-) → AMP + phosphate  (cytosol)

5. ATPcytidine 5-Phosphotransferase, EC 2.7.1.213, 2.7.1.48
   ATP + Cytidine → ADP + CMP + H+  (cytosol)
   Genes: ERR1022437.contigs.RAST.CDS.1189 or ERR1022437.contigs.RAST.CDS.332

6. cytidine kinase (GTP), EC 2.7.1.213, 2.7.1.48
   Cytidine + GTP → CMP + GDP + H+  (cytosol)
   Genes: ERR1022437.contigs.RAST.CDS.1189 or ERR1022437.contigs.RAST.CDS.332

7. ITPcytidine 5-phosphotransferase, EC 2.7.4.14
   Cytidine + ITP(3-) → CMP + H+ + IDP(3-)  (cytosol)
   Genes: ERR1022437.contigs.RAST.CDS.3361 or ERR1022437.contigs.RAST.CDS.2850 or ERR1022437.contigs.RAST.CDS.3462 or ERR1022437.contigs.RAST.CDS.2482 or ERR1022437.contigs.RAST.CDS.1112

8. Cytidylate Kinase (CMP), EC 2.7.4.14, 2.7.4.25
   ATP + CMP ⇌ ADP + CDP  (cytosol)
   Genes: ERR1022437.contigs.RAST.CDS.2482 or ERR1022437.contigs.RAST.CDS.1112 or ERR1022437.contigs.RAST.CDS.3361 or ERR1022437.contigs.RAST.CDS.3462 or ERR1022437.contigs.RAST.CDS.2850

9. Nucleoside-Diphosphate Kinase (ATP:CDP), EC 2.7.4.6
   ATP + CDP ⇌ ADP + CTP  (cytosol)

10. ribonucleoside-triphosphate reductase (CTP), EC 1.17.4.2
   CTP + Reduced thioredoxin → dCTP + H2O + Oxidized thioredoxin  (cytosol)
   Genes: ERR1022437.contigs.RAST.CDS.547 or ERR1022437.contigs.RAST.CDS.2253

11. Cytidylate Kinase (dCMP), EC 2.7.4.13, 2.7.4.14, 2.7.4.25
   ATP + dCMP ⇌ ADP + dCDP  (cytosol)
   Genes: ERR1022437.contigs.RAST.CDS.3361 or ERR1022437.contigs.RAST.CDS.3462 or ERR1022437.contigs.RAST.CDS.2850 or ERR1022437.contigs.RAST.CDS.1112 or ERR1022437.contigs.RAST.CDS.2482

12. Deoxyguanylate Kinase (dGMP:ATP), EC 2.7.4.12, 2.7.4.13, 2.7.4.8
   ATP + dGMP ⇌ ADP + dGDP  (cytosol)
   Genes: ERR1022437.contigs.RAST.CDS.2387 or ERR1022437.contigs.RAST.CDS.2676

13. Deoxyuridine Kinase (ATP:Deoxyuridine), EC 2.7.1.145, 2.7.1.21
   ATP + Deoxyuridine → ADP + dUMP + H+  (cytosol)
   Genes: ERR1022437.contigs.RAST.CDS.727

14. Deoxyuridine Phosphorylase, EC 2.4.2.1, 2.4.2.2, 2.4.2.3, 2.4.2.4
   Deoxyuridine + phosphate ⇌ 2-Deoxy-D-ribose 1-phosphate + uracil  (cytosol)
   Genes: ERR1022437.contigs.RAST.CDS.1181

15. IMP Dehydrogenase, EC 1.1.1.205
   H2O + IMP + NAD+ → H+ + NADH + Xanthosine 5-phosphate  (cytosol)
   Genes: ERR1022437.contigs.RAST.CDS.1731

16. GMP Synthase, EC 6.3.5.2
   ATP + L-glutamine + H2O + Xanthosine 5-phosphate → AMP + L-glutamate + GMP + 2 H+ + Diphosphate  (cytosol)
   Genes: ERR1022437.contigs.RAST.CDS.1610

17. Guanylate Kinase (GMP:ATP), EC 2.7.4.8
   ATP + GMP ⇌ ADP + GDP  (cytosol)
   Genes: ERR1022437.contigs.RAST.CDS.2676 or ERR1022437.contigs.RAST.CDS.2387

18. guanylate kinase (GMPdATP), EC 2.7.4.8
   dATP + GMP ⇌ dADP + GDP  (cytosol)
   Genes: ERR1022437.contigs.RAST.CDS.2387 or ERR1022437.contigs.RAST.CDS.2676

19. ATP:AMP Phosphotransferase Ec:2.7.4.11
   ATP + dAMP(2-) ⇌ ADP + dADP  (cytosol)
   Genes: ERR1022437.contigs.RAST.CDS.1381

20. Nucleoside-Diphosphate Kinase (ATP:GDP), EC 2.7.4.6
   ATP + GDP ⇌ ADP + GTP  (cytosol)

21. Nucleoside-Diphosphate Kinase (ATP:UDP), EC 2.7.4.6
   ATP + UDP ⇌ ADP + UTP  (cytosol)

22. CTP Synthase (NH3), EC 6.3.4.2
   ATP + Ammonium + UTP → ADP + CTP + 2 H+ + phosphate  (cytosol)
   Genes: ERR1022437.contigs.RAST.CDS.2398

23. UTPcytidine 5-phosphotransferase, EC 2.7.1.48
   Cytidine + UTP → CMP + H+ + UDP  (cytosol)
   Genes: ERR1022437.contigs.RAST.CDS.1189 or ERR1022437.contigs.RAST.CDS.332

24. ribonucleoside-triphosphate reductase (UTP), EC 1.17.4.2
   Reduced thioredoxin + UTP → dUTP + H2O + Oxidized thioredoxin  (cytosol)
   Genes: ERR1022437.contigs.RAST.CDS.2253 or ERR1022437.contigs.RAST.CDS.547

25. Purine-Nucleoside Phosphorylase (Adenosine), EC 2.4.2.1
   Adenosine + phosphate ⇌ Adenine + alpha-D-Ribose 1-phosphate  (cytosol)
   Genes: ERR1022437.contigs.RAST.CDS.1181

26. Purine-Nucleoside Phosphorylase (Xanthosine), EC 2.4.2.-, 2.4.2.1
   phosphate + xanthosine ⇌ alpha-D-Ribose 1-phosphate + Xanthine  (cytosol)
   Genes: ERR1022437.contigs.RAST.CDS.1181

27. ribonucleoside-triphosphate reductase (ATP), EC 1.17.4.2
   ATP + Reduced thioredoxin → dATP + H2O + Oxidized thioredoxin  (cytosol)
   Genes: ERR1022437.contigs.RAST.CDS.2253 or ERR1022437.contigs.RAST.CDS.547

28. ribonucleoside-triphosphate reductase (GTP), EC 1.17.4.2
   GTP + Reduced thioredoxin → dGTP + H2O + Oxidized thioredoxin  (cytosol)
   Genes: ERR1022437.contigs.RAST.CDS.2253 or ERR1022437.contigs.RAST.CDS.547

29. Nucleoside triphosphate tripolyhydrolase, EC 3.1.5.1
   dGTP + H2O → Deoxyguanosine + triphosphate(5-)  (cytosol)
   Genes: ERR1022437.contigs.RAST.CDS.328

30. adenylate kinase (Inorganic triphosphate), EC 2.7.4.3
   AMP + triphosphate(5-) ⇌ ADP + Diphosphate  (cytosol)
   Genes: ERR1022437.contigs.RAST.CDS.1381

31. Thymidine Kinase (ATP:Thymidine), EC 2.7.1.145, 2.7.1.21
   ATP + Thymidine → ADP + dTMP + H+  (cytosol)
   Genes: ERR1022437.contigs.RAST.CDS.727

32. DTMP Kinase, EC 2.7.4.12, 2.7.4.13, 2.7.4.9
   ATP + dTMP → ADP + dTDP  (cytosol)

33. Nucleoside-Diphosphate Kinase (ATP:dTDP), EC 2.7.4.6
   ATP + dTDP ⇌ ADP + dTTP  (cytosol)

34. UMP Kinase, EC 2.7.4.14, 2.7.4.22, 2.7.4.4
   ATP + UMP ⇌ ADP + UDP  (cytosol)

Genes: ERR1022437.contigs.RAST.CDS.1381, ERR1022437.contigs.RAST.CDS.1166, ERR1022437.contigs.RAST.CDS.2217, ERR1022437.contigs.RAST.CDS.2398, ERR1022437.contigs.RAST.CDS.1189, ERR1022437.contigs.RAST.CDS.332, ERR1022437.contigs.RAST.CDS.3361, ERR1022437.contigs.RAST.CDS.2850, ERR1022437.contigs.RAST.CDS.3462, ERR1022437.contigs.RAST.CDS.2482, ERR1022437.contigs.RAST.CDS.1112, ERR1022437.contigs.RAST.CDS.2387, ERR1022437.contigs.RAST.CDS.2676, ERR1022437.contigs.RAST.CDS.727, ERR1022437.contigs.RAST.CDS.1181, ERR1022437.contigs.RAST.CDS.1610, ERR1022437.contigs.RAST.CDS.1731, ERR1022437.contigs.RAST.CDS.328, ERR1022437.contigs.RAST.CDS.2253, ERR1022437.contigs.RAST.CDS.547